Organism: Erysiphe neolycopersici. Proteins placed by automatic annotation (unreviewed entries).

Sub-pathway: acetoacetate from (S)-3-hydroxy-3-methylglutaryl-CoA
Step 1 of 1: hydroxymethylglutaryl-CoA lyase (EC 4.1.3.4). Genes: OnM2_045029 (A0A420HUH7)
  (3S)-3-hydroxy-3-methylglutaryl-CoA = acetoacetate + acetyl-CoA [RHEA:24404]

Pathway: (S)-3-hydroxy-3-methylglutaryl-CoA degradation (metabolic intermediate metabolism) in Erysiphe neolycopersici.
